Organism: Setaria viridis
Source: MapMan bin assignment (PLAZA 5.0)

Protein (17):
Sevir.7G067500, LOC117849633, LOC117857049, LOC117857594, LOC117862428, LOC117856617, LOC117836280, LOC117841970, LOC117847107, LOC117852800, LOC117848855, LOC117849702, LOC117850748, LOC117857517, LOC140222987, LOC117835127, LOC117850116

Tubulae formation factor (4):
LOC117849850, LOC117850168, LOC117853051, LOC117866415

Regulatory E3 ubiquitin protein ligase (5):
LOC117841676 LOC117841688 LOC117847534 LOC117862870 LOC117863253

Body formation factor (4):
LOC117836913, LOC117849767, LOC117859311, LOC117863679

MapMan bin: Cell cycle organisation > cytokinesis > endoplasmic reticulum (ER) reorganisation
Identifier: 13.4.5
Parent bin: Cell cycle organisation > cytokinesis
Child terms with annotated genes: Cell cycle organisation > cytokinesis > endoplasmic reticulum (ER) reorganisation > ER-associated protein (Reticulon) (17); Cell cycle organisation > cytokinesis > endoplasmic reticulum (ER) reorganisation > ER tubulae formation factor (RHD3/RL) (4); Cell cycle organisation > cytokinesis > endoplasmic reticulum (ER) reorganisation > regulatory E3 ubiquitin protein ligase (LUNAPARK) (5); Cell cycle organisation > cytokinesis > endoplasmic reticulum (ER) reorganisation > ER body formation factor (NAIP) (4)
